Phosphatidylethanolamine biosynthesis in Photobacterium malacitanum

Class: Phospholipid metabolism. Proteins placed by automatic annotation (unreviewed entries).

Sub-pathway: phosphatidylethanolamine from CDP-diacylglycerol
Step 2 of 2: phosphatidylserine decarboxylase (EC 4.1.1.65). Genes: psd_2 (PMAL9190_03206, A0A1Y6MMP9)
  a 1,2-diacyl-sn-glycero-3-phospho-L-serine + H(+) = a 1,2-diacyl-sn-glycero-3-phosphoethanolamine + CO2 [RHEA:20828]
